A KEGG organism pathway
Organism: Pseudomonas phytophila (Prokaryotes > Bacteria > other Gammaproteobacteria > Pseudomonas)
Genes are placed on KEGG's reference pathway by orthology. The organism may not use every step.

Reaction sequence 1
(1) L-Tyrosine <=> 3-(4-Hydroxyphenyl)pyruvate. L-Tyrosine + 2-Oxoglutarate <=> 3-(4-Hydroxyphenyl)pyruvate + L-Glutamate (R00734, EC 2.6.1.1, 2.6.1.57, 2.6.1.9). Catalysed by aspartate aminotransferase: K3169_08420, K3169_16840, K3169_17850; histidinol-phosphate aminotransferase: hisC (K3169_05470), hisC (K3169_22160); aromatic-amino-acid transaminase: K3169_00350, K3169_18935.
(2) 3-(4-Hydroxyphenyl)pyruvate => Homogentisate. 3-(4-Hydroxyphenyl)pyruvate + Oxygen <=> Homogentisate + CO2 (R02521, EC 1.13.11.27). Catalysed by 4-hydroxyphenylpyruvate dioxygenase: hppD (K3169_11320).
(3) Homogentisate => 4-Maleylacetoacetate. Homogentisate + Oxygen <=> 4-Maleylacetoacetate (R02519, EC 1.13.11.5). Catalysed by homogentisate 1,2-dioxygenase: hmgA (K3169_11330).
(4) 4-Maleylacetoacetate <=> 4-Fumarylacetoacetate (R03181, EC 5.2.1.2). Catalysed by maleylacetoacetate isomerase: maiA (K3169_11315).
(5) 4-Fumarylacetoacetate => Acetoacetate + Fumarate. Acetoacetate + Fumarate <=> 4-Fumarylacetoacetate + H2O (R01364, EC 3.7.1.2). Catalysed by fumarylacetoacetase: fahA (K3169_11335).

Further reactions
* Tyramine => 4-Hydroxyphenylacetaldehyde. Tyramine + H2O + Oxygen <=> 4-Hydroxyphenylacetaldehyde + Ammonia + Hydrogen peroxide (R02382, EC 1.4.3.4). Catalysed by monoamine oxidase: K3169_01795.
* 2,4-Dihydroxyhept-2-enedioate => Succinate semialdehyde. Succinate semialdehyde + Pyruvate <=> 2,4-Dihydroxyhept-2-enedioate (R01647, EC 4.1.2.52). Catalysed by 4-hydroxy-2-oxoheptanedioate aldolase: K3169_10600.
* Succinate semialdehyde => Succinate. Succinate semialdehyde + NAD+ + H2O <=> Succinate + NADH + H+ (R00713, EC 1.2.1.16). Catalysed by succinate-semialdehyde dehydrogenase / glutarate-semialdehyde dehydrogenase: gabD (K3169_01205), K3169_10380, K3169_13350, K3169_17530.
* Succinate semialdehyde => Succinate. Succinate semialdehyde + NADP+ + H2O <=> Succinate + NADPH + H+ (R00714, EC 1.2.1.16, 1.2.1.79). Catalysed by succinate-semialdehyde dehydrogenase / glutarate-semialdehyde dehydrogenase: gabD, K3169_10380, K3169_13350, K3169_17530.
* Dopamine => 3,4-Dihydroxyphenylacetaldehyde. Dopamine + H2O + Oxygen <=> 3,4-Dihydroxyphenylacetaldehyde + Ammonia + Hydrogen peroxide (R04300, EC 1.4.3.4). Catalysed by monoamine oxidase: K3169_01795.
* 3-Methoxytyramine => 3-Methoxy-4-hydroxyphenylacetaldehyde. 3-Methoxytyramine + H2O + Oxygen <=> 3-Methoxy-4-hydroxyphenylacetaldehyde + Hydrogen peroxide + Ammonia (R04890, EC 1.4.3.4). Catalysed by monoamine oxidase: K3169_01795.
* L-Noradrenaline => 3,4-Dihydroxymandelaldehyde. L-Noradrenaline + H2O + Oxygen <=> 3,4-Dihydroxymandelaldehyde + Ammonia + Hydrogen peroxide (R02532, EC 1.4.3.4). Catalysed by monoamine oxidase: K3169_01795.
* L-Normetanephrine => 3-Methoxy-4-hydroxyphenylglycolaldehyde. L-Normetanephrine + H2O + Oxygen <=> 3-Methoxy-4-hydroxyphenylglycolaldehyde + Ammonia + Hydrogen peroxide (R04893, EC 1.4.3.4). Catalysed by monoamine oxidase: K3169_01795.
* L-Adrenaline => 3,4-Dihydroxymandelaldehyde. L-Adrenaline + H2O + Oxygen <=> 3,4-Dihydroxymandelaldehyde + Methylamine + Hydrogen peroxide (R02919, EC 1.4.3.4). Catalysed by monoamine oxidase: K3169_01795.
* L-Metanephrine => 3-Methoxy-4-hydroxyphenylglycolaldehyde. L-Metanephrine + H2O + Oxygen <=> 3-Methoxy-4-hydroxyphenylglycolaldehyde + Hydrogen peroxide + Methylamine (R04894, EC 1.4.3.4). Catalysed by monoamine oxidase: K3169_01795.
* 3,4-Dihydroxyphenylethyleneglycol <=> 3,4-Dihydroxymandelaldehyde. 3,4-Dihydroxyphenylethyleneglycol + NAD+ <=> 3,4-Dihydroxymandelaldehyde + NADH + H+ (R04880, EC 1.1.1.1). Catalysed by S-(hydroxymethyl)glutathione dehydrogenase / alcohol dehydrogenase: K3169_08110; alcohol dehydrogenase: yiaY (K3169_06215).

This pathway is Tyrosine metabolism - Pseudomonas phytophila.
KEGG pathway ppao00350
Class: Metabolism > Amino acid metabolism

Modules complete in this genome
* Tyrosine degradation, tyrosine => homogentisate (M00044)
